Organism: Micromonospora sediminicola. Proteins placed by automatic annotation (unreviewed entries).

Member: molybdopterin molybdotransferase (EC 2.10.1.1). Genes: GA0070622_0520 (A0A1A9B242), GA0070622_6029 (A0A1A9BIY5)
  adenylyl-molybdopterin + molybdate = Mo-molybdopterin + AMP + H(+) [RHEA:35047]
Member: GTP 3',8-cyclase (EC 4.1.99.22). Genes: moaA (GA0070622_0532, A0A1A9B3T5)
  GTP + AH2 + S-adenosyl-L-methionine = (8S)-3',8-cyclo-7,8-dihydroguanosine 5'-triphosphate + 5'-deoxyadenosine + L-methionine + A + H(+) [RHEA:49576]
Member: cyclic pyranopterin monophosphate synthase (EC 4.6.1.17). Genes: moaC (GA0070622_0518, A0A1A9B364)
  (8S)-3',8-cyclo-7,8-dihydroguanosine 5'-triphosphate = cyclic pyranopterin phosphate + diphosphate [RHEA:49580]

Pathway: molybdopterin biosynthesis (cofactor biosynthesis) in Micromonospora sediminicola.
